Wnt signaling pathway - Magallana angulata (Portugese oyster)
KEGG pathway canu04310
Organism: Magallana angulata (Portugese oyster) (Eukaryotes > Animals > other Protostomes > Mollusks)
The steps and any description are KEGG's general ones. This genome's genes are matched to them by orthology.
Class: Environmental Information Processing > Signal transduction

Wnt proteins are secreted morphogens that are required for basic developmental processes, such as cell-fate specification, progenitor-cell proliferation and the control of asymmetric cell division, in many different species and organs. There are at least three different Wnt pathways: the canonical pathway, the planar cell polarity (PCP) pathway and the Wnt/Ca2+ pathway. In the canonical Wnt pathway, the major effect of Wnt ligand binding to its receptor is the stabilization of cytoplasmic beta-catenin through inhibition of the bea-catenin degradation complex. Beta-catenin is then free to enter the nucleus and activate Wnt-regulated genes through its interaction with TCF (T-cell factor) family transcription factors and concomitant recruitment of coactivators. Planar cell polarity (PCP) signaling leads to the activation of the small GTPases RHOA (RAS homologue gene-family member A) and RAC1, which activate the stress kinase JNK (Jun N-terminal kinase) and ROCK (RHO-associated coiled-coil-containing protein kinase 1) and leads to remodelling of the cytoskeleton and changes in cell adhesion and motility. WNT-Ca2+ signalling is mediated through G proteins and phospholipases and leads to transient increases in cytoplasmic free calcium that subsequently activate the kinase PKC (protein kinase C) and CAMKII (calcium calmodulin mediated kinase II) and the phosphatase calcineurin.

Interactions and regulation (reference wiring, genes placed by orthology):
- Key: -> activation, -| inhibition, => induced expression, =| repressed expression, --- binding, -+- dissociation, ..> indirect effect, -/- lost interaction, ... state change.
- 128168107 [RSPO3] is linked to 128160394 [LGR6] (relation type not given)
- 128158895 [PORCN] -> 128158909 [WNT2] group (128158909 [WNT2], 128178349 [WNT4], 128190421 [WNT4], 128159655 [WNT5], 128155704 [WNT6], 128160181 [WNT7], 128164838 [WNT8], 128157085 [WNT9], 128156049 [WNT10], 128181699 [WNT11], 128161620 [WNT16], 128156628 [WNT1])
- 128158909 [WNT2] group -> 128184437 [FZD4] group (128184437 [FZD4], 128192905 [FZD5_8], 128155200 [FZD1_7], 128156056 [FZD1_7], 128184656 [FZD9_10]); 128167769 [LRP5_6]
- 128167769 [LRP5_6] --- 128184437 [FZD4] group
- 128184437 [FZD4] group ..> 128186829 [DVL]
- 128186829 [DVL] -| 128192050 [GSK3B]
- 128186829 [DVL] --- 128181149 [CSNK2A]/128188253 [CSNK2A]/128193077 [CSNK2B]
- 128192050 [GSK3B] -| 128156713 [CTNNB1] (phosphorylation)
- 128156713 [CTNNB1] -> 128168168 [TCF7L2]
- 128168168 [TCF7L2] => 128165517 [JUN]; 128184092 [CCND2]; 128166270 [NR1C2]
- 128183704 [NOTUM]/128185649 [NOTUM] -| 128158909 [WNT2] group
- 128167108 [FRZB]/128193165 [SFRP5] -| 128158909 [WNT2] group; 128184437 [FZD4] group
- 128165887 [PKA] -| 128192050 [GSK3B]
- 128165887 [PKA] phosphorylates 128156713 [CTNNB1]
- 128181083 [CSNK1A]/128187016 [CSNK1A] --- 128167771 [AXIN1]; 128156713 [CTNNB1]
- 128167771 [AXIN1] --- 128186829 [DVL]; 128192050 [GSK3B]; 128156713 [CTNNB1]
- 128180084 [LZTS2] -| 128156713 [CTNNB1]
- 128184110 [MAP3K7] phosphorylates 128190364 [NLK]
- 128190364 [NLK] -| 128168168 [TCF7L2] (phosphorylation)
- 128167321 [SIRT1] -| 128156713 [CTNNB1]
- 128158675 [RUVBL1] --- 128168168 [TCF7L2]; 128156713 [CTNNB1]
- 128173425 [SMAD4] -> 128168168 [TCF7L2]
- 128192100 [EP300] --- 128168168 [TCF7L2]
- 128160016 [WIF1] -| 128158909 [WNT2] group
- 128163407 [BAMBI] -> 128167769 [LRP5_6]; 128184437 [FZD4] group (binding/association)
- 128163407 [BAMBI] -> 128186829 [DVL]
- 128189188 [APCDD1] -| 128158909 [WNT2] group; 128167769 [LRP5_6]
- 128178318 [SIAH1] --- 128192062 [CACYBP]; 128156713 [CTNNB1]
- 128192062 [CACYBP] --- 128189181 [SKP1]
- 128189181 [SKP1] --- 128179921 [TBL1]
- 128179921 [TBL1] ubiquitinates 128156713 [CTNNB1]
- 128180316 [FBXW1_11] ubiquitinates 128156713 [CTNNB1]
- 128180316 [FBXW1_11] --- 128189181 [SKP1]
- 128189181 [SKP1] --- 128188174 [CUL1]
- 128188174 [CUL1] --- 128191902 [RBX1]
- 128179741 [CTBP] -| 128168168 [TCF7L2]
- 128175591 [GRO] -| 128168168 [TCF7L2]
- 128190315 [CTNND2] -| 128168168 [TCF7L2]
- 128187040 [RHOA] group (128187040 [RHOA], 128187041 [RHOA], 128187045 [RHOA], 128159506 [RHOA], 128159507 [RHOA], 128159521 [RHOA], 128159522 [RHOA]) ..> 128164696 [JNK]
- 128187040 [RHOA] group -+- 128176002 [DAAM]
- 128187040 [RHOA] group -> 128166388 [ROCK2]/128166569 [ROCK2]
- 128176002 [DAAM] --- 128186829 [DVL]
- 128186829 [DVL] ..> 128176771 [RAC1] group (128176771 [RAC1], 128177102 [RAC1], 128177690 [RAC1], 128178522 [RAC1], 128191563 [RAC1], 128165579 [RAC1], 128180762 [RAC1], 128175162 [RAC1], 128175258 [RAC1], 128175289 [RAC1], 128176259 [RAC1])
- 128186829 [DVL] --- 128192604 [VANGL]; 128159008 [PRICKLE]
- 128159008 [PRICKLE] --- 128192604 [VANGL]
- 128176771 [RAC1] group -> 128164696 [JNK]
- 128181699 [WNT11] -> 128184437 [FZD4] group
- 128184437 [FZD4] group --- 128167521 [ROR1]/128156341 [ROR1]; 128179637 [RYK]
- 128192385 [INVS] --- 128186829 [DVL]
- 128159655 [WNT5] -> 128184437 [FZD4] group
- 128184437 [FZD4] group ..> 128178646 [PLCB]/128176147 [PLCB]
- 128178646 [PLCB]/128176147 [PLCB] is linked to 128167763 [CAMK2], 128164979 [PPP3C]/128165752 [PPP3R]/128175808 [PPP3R] and 128164592 [PRKCA] via Calcium cation

Genes:
- 128158895: protein-serine O-palmitoleoyltransferase porcupine-like [K00181; EC 2.3.1.250]
- 128156628: protein Wnt-1-like isoform X1 [K03209]
- 128158909: protein Wnt-2b-A-like isoform X1 [K00182]
- 128178349: protein Wnt-4-like [K00408]
- 128190421: protein Wnt-4-like [K00408]
- 128159655: protein Wnt-5b-like [K00444]
- 128155704: protein Wnt-6-like [K00445]
- 128160181: protein Wnt-7b-like isoform X1 [K00572]
- 128164838: protein Wnt-8b-like [K00714]
- 128157085: protein Wnt-9a-like [K01064]
- 128156049: protein Wnt-10a-like isoform X1 [K01357]
- 128181699: protein Wnt-11b-2-like [K01384]
- 128161620: protein Wnt-16-like [K01558]
- 128183704: palmitoleoyl-protein carboxylesterase notum1-like [K19882; EC 3.1.1.98]
- 128185649: uncharacterized protein LOC128185649 [K19882; EC 3.1.1.98]
- 128160016: wnt inhibitory factor 1-like isoform X1 [K01691]
- 128167108: secreted frizzled-related protein 3-like [K25481]
- 128193165: secreted frizzled-related protein 5-like [K02222]
- 128168107: R-spondin-2-like [K23098]
- 128160394: leucine-rich repeat-containing G-protein coupled receptor 5-like isoform X1 [K08399]
- 128155200: frizzled-7-A-like [K02432]
- 128156056: frizzled-1-like isoform X1 [K02432]
- 128184437: frizzled-4-like [K02354]
- 128192905: frizzled-5-like [K02375]
- 128184656: frizzled-9-like [K02842]
- 128167769: low-density lipoprotein receptor-related protein 6-like isoform X1 [K03068]
- 128163407: BMP and activin membrane-bound inhibitor homolog [K10162]
- 128189188: protein APCDD1-like [K25812]
- 128186829: segment polarity protein dishevelled homolog DVL-3-like isoform X1 [K02353]
- 128181149: casein kinase II subunit alpha-like [K03097; EC 2.7.11.1]
- 128188253: casein kinase II subunit alpha-like isoform X1 [K03097; EC 2.7.11.1]
- 128193077: casein kinase II subunit beta [K03115]
- 128192050: glycogen synthase kinase-3 beta-like [K03083; EC 2.7.11.26]
- 128156713: catenin beta-like isoform X1 [K02105]
- 128167771: axin-1-like isoform X1 [K02157]
- 128181083: casein kinase I-like isoform X1 [K08957; EC 2.7.11.1]
- 128187016: casein kinase I [K08957; EC 2.7.11.1]
- 128168168: protein pangolin, isoforms A/H/I/S-like isoform X1 [K04491]
- 128180084: leucine zipper putative tumor suppressor 2 homolog isoform X1 [K26471]
- 128167689: protein chibby homolog 1-like isoform X1 [K23402]
- 128170457: colorectal mutant cancer protein-like isoform X1 [K26734]
- 128167321: NAD-dependent protein deacetylase sirtuin-1-like [K11411; EC 2.3.1.286]
- 128179741: C-terminal-binding protein 1-like isoform X1 [K04496; EC 1.1.1.428]
- 128175591: transducin-like enhancer protein 4 isoform X1 [K04497]
- 128190315: catenin delta-1-like isoform X1 [K23491]
- 128192100: CREB-binding protein-like isoform X1 [K04498; EC 2.3.1.48]
- 128158675: ruvB-like 1 [K04499; EC 5.6.2.4]
- 128173425: mothers against decapentaplegic homolog 4-like isoform X1 [K04501]
- 128171544: mothers against decapentaplegic homolog 3-like isoform X1 [K23605]
- 128173082: mothers against decapentaplegic homolog 3-like [K23605]
- 128173169: mothers against decapentaplegic homolog 2-like [K23605]
- 128184110: mitogen-activated protein kinase kinase kinase 7-like isoform X1 [K04427; EC 2.7.11.25]
- 128190364: serine/threonine-protein kinase NLK-like isoform X1 [K04468; EC 2.7.11.24]
- 128165517: transcription factor Jun-like [K04448]
- 128184092: G1/S-specific cyclin-D2-like [K10151]
- 128155955: CCN family member 2-like [K22471]
- 128166270: peroxisome proliferator-activated receptor gamma-like [K04504]
- 128165887: cAMP-dependent protein kinase catalytic subunit 1 isoform X1 [K04345; EC 2.7.11.11]
- 128178318: E3 ubiquitin-protein ligase Siah1-like [K04506; EC 2.3.2.27]
- 128192062: calcyclin-binding protein-like [K04507]
- 128189181: S-phase kinase-associated protein 1 [K03094]
- 128179921: F-box-like/WD repeat-containing protein TBL1XR1 [K04508]
- 128180316: F-box/WD repeat-containing protein 1A-like isoform X1 [K03362]
- 128188174: cullin-1-like [K03347]
- 128191902: E3 ubiquitin-protein ligase RBX1 [K03868; EC 2.3.2.32]
- 128167521: inactive tyrosine-protein kinase transmembrane receptor ROR1-like isoform X1 [K05122; EC 2.7.10.1]
- 128156341: tyrosine-protein kinase transmembrane receptor Ror-like isoform X1 [K05122; EC 2.7.10.1]
- 128179637: tyrosine-protein kinase RYK-like [K05128; EC 2.7.10.1]
- 128192604: vang-like protein 2 [K04510]
- 128159008: protein prickle-like [K04511]
- 128192385: inversin-like isoform X1 [K19626]
- 128176002: disheveled-associated activator of morphogenesis 1-A-like [K04512]
- 128187040: ras-like GTP-binding protein Rho1 [K04513]
- 128187041: ras-like GTP-binding protein Rho1 [K04513]
- 128187045: LOW QUALITY PROTEIN: ras-like GTP-binding protein rhoA [K04513]
- 128159506: ras-like GTP-binding protein Rho1 isoform X1 [K04513]
- 128159507: ras-like GTP-binding protein Rho1 [K04513]
- 128159521: ras-like GTP-binding protein RHO [K04513]
- 128159522: ras-like GTP-binding protein Rho1 [K04513]
- 128166388: rho-associated protein kinase 1-like isoform X1 [K17388; EC 2.7.11.39]
- 128166569: rho-associated protein kinase 1-like isoform X1 [K17388; EC 2.7.11.39]
- 128176771: cdc42 homolog [K04392]
- 128177102: cdc42 homolog [K04392]
- 128177690: cdc42 homolog [K04392]
- 128178522: rho-related protein racD-like [K04392]
- 128191563: uncharacterized protein LOC128191563 isoform X1 [K04392]
- 128165579: ras-related C3 botulinum toxin substrate 1 [K04392]
- 128180762: ras-related C3 botulinum toxin substrate 2-like [K04392]
- 128175162: rho-related protein racD-like [K04392]
- 128175258: rho-related GTP-binding protein RhoH-like [K04392]
- 128175289: rho-related protein racD-like [K04392]
- 128176259: uncharacterized protein LOC128176259 [K04392]
- 128164696: stress-activated protein kinase JNK-like isoform X1 [K04440; EC 2.7.11.24]
- 128178646: 1-phosphatidylinositol 4,5-bisphosphate phosphodiesterase beta-1-like isoform X1 [K05858; EC 3.1.4.11]
- 128176147: 1-phosphatidylinositol 4,5-bisphosphate phosphodiesterase beta-4-like isoform X1 [K05858; EC 3.1.4.11]
- 128167763: calcium/calmodulin-dependent protein kinase type II delta chain-like isoform X1 [K04515; EC 2.7.11.17]
- 128164979: protein phosphatase 3 catalytic subunit alpha-like isoform X1 [K04348; EC 3.1.3.16]
- 128165752: uncharacterized protein LOC128165752 [K06268]
- 128175808: calcineurin subunit B type 1 [K06268]
- 128164592: calcium-dependent protein kinase C-like isoform X1 [K02677; EC 2.7.11.13]
